Organism: Helianthus annuus
Source: SunflowerCyc enzyme list, placed on PMN pathways by enzyme name (computationally predicted pathway/genome database)

Steps:
1. 4-coumarate + coenzyme A + ATP => (E)-4-coumaroyl-CoA + AMP + diphosphate (EC 6.2.1.12)
   enzyme: 4-coumarate--CoA ligase, encoded by HanXRQChr10g0293161, HanXRQChr16g0532371, HanXRQChr16g0532361, HanXRQChr09g0274301, HanXRQChr05g0143051, HanXRQChr05g0157551, HanXRQChr13g0417651, HanXRQChr13g0418741, HanXRQChr14g0462971, HanXRQChr02g0055421, HanXRQChr02g0055431, HanXRQChr11g0321731, HanXRQChr08g0218261, HanXRQChr10g0306711
2. 3 H+ + (E)-4-coumaroyl-CoA + 3 malonyl-CoA => naringenin chalcone + 3 CO2 + 4 coenzyme A (EC 2.3.1.74)
   enzyme: naringenin-chalcone synthase, encoded by HanXRQChr16g0508841, HanXRQChr04g0114941, HanXRQChr04g0114951, HanXRQChr04g0106111, HanXRQChr09g0267961, HanXRQChr09g0260921, HanXRQChr12g0375361, HanXRQChr14g0440901, HanXRQChr14g0441041, HanXRQChr11g0324941, HanXRQChr11g0324931, HanXRQChr11g0324911, HanXRQChr11g0325321, HanXRQChr11g0324891, HanXRQChr11g0324921
3. naringenin chalcone => (2S)-naringenin (EC 5.5.1.6)
   enzyme: Chalcone isomerase, encoded by HanXRQChr01g0003041, HanXRQChr15g0496871, HanXRQChr15g0496881, HanXRQChr15g0496901, HanXRQChr15g0495311, HanXRQChr08g0221541
4. (2S)-naringenin + 2-oxoglutarate + dioxygen => (+)-dihydrokaempferol + succinate + CO2 (EC 1.14.11.9)
   no enzyme is linked to this step in the database
5. 4 H+ + (E)-4-coumaroyl-CoA + 3 malonyl-CoA + NADPH => isoliquiritigenin + 4 coenzyme A + 3 CO2 + NADP+ + H2O (EC 2.3.1.170)
   no enzyme is linked to this step in the database
   follows step 1

Genes (35): HanXRQChr10g0293161, HanXRQChr16g0532371, HanXRQChr16g0532361, HanXRQChr09g0274301, HanXRQChr05g0143051, HanXRQChr05g0157551, HanXRQChr13g0417651, HanXRQChr13g0418741, HanXRQChr14g0462971, HanXRQChr02g0055421, HanXRQChr02g0055431, HanXRQChr11g0321731, HanXRQChr08g0218261, HanXRQChr10g0306711, HanXRQChr16g0508841, HanXRQChr04g0114941, HanXRQChr04g0114951, HanXRQChr04g0106111, HanXRQChr09g0267961, HanXRQChr09g0260921, HanXRQChr12g0375361, HanXRQChr14g0440901, HanXRQChr14g0441041, HanXRQChr11g0324941, HanXRQChr11g0324931, HanXRQChr11g0324911, HanXRQChr11g0325321, HanXRQChr11g0324891, HanXRQChr11g0324921, HanXRQChr01g0003041, HanXRQChr15g0496871, HanXRQChr15g0496881, HanXRQChr15g0496901, HanXRQChr15g0495311, HanXRQChr08g0221541

The pathway described above is: flavonoid biosynthesis

Identifier: PWY1F-FLAVSYN
Synonyms: flavonoid biosynthesis
Pathway class: Flavonoid Biosynthesis
Linked pathways: 4-coumarate -> phenylpropanoid biosynthesis, initial reactions; (+)-dihydrokaempferol -> flavonol biosynthesis -> leucopelargonidin and leucocyanidin biosynthesis
Evidence in the reference record: experimental
References: PMID 10536025

Summary (from the reference record of this pathway):
Flavonoids are secondary metabolites formed from phenylpropanoid and fatty acid derivatives and have important functions, acting as UV-B protectors [PMID 11724379], attractors of pollinators and seed dispersers, insect feeding attractors, anti-feedants, signal molecules in legume-rhizobium bacteria interactions [PMID 3738520], and fungicides. Flavonoids have also received a lot of attention due to their effect of human health. In some plant species, flavonoids are required for fertility, but this is not the case in Arabidopsis [PMID 8672888]. Biosynthesis is thought to occur in the cytoplasm through enzymes that are associated with the endoplasmatic reticulum membranes [PMID 3321063] where the enzymes form a large, macromolecular complex [PMID 10536025]. The structure of the major flavonoids in Arabidopsis have recently been described [PMID 10514319]. Under greenhouse conditions, only kaempferol glycosides accumulate in Arabidopsis. With higher UV exposure, quercetin metabolites can be detected as well [PMID 10514319]. Most flavonoids accumulate in the vacuole, the cuticular wax and in the cell wall [PMID 10975502]. Flavonoids constitute a relatively diverse family of aromatic molecules that are derived from Phenylalanine and malonyl-coenzyme A (CoA; via the fatty acidic pathway). [PMID 11402179] There are six major subgroups found in most higher plants: the chalcones, flavones, flavonols, flavandiols, anthocyanins, and condensed tannins (proanthocyanidins); a seventh group, the aurones, are not ubiquitos. Isoflavonoids are found mostly in legumes but also in a small number of non-legume plants and another specialized form of flavonoids, the phlobaphenes (monomers: 3-deoxyanthocyanins), have been detected in only a few species so far. Stilbenes, closely related to flavonoids, are synthesized by yet another group of unrelated species.
